Amino acid metabolism > degradation > branched-chain amino acid > valine > 3-hydroxyisobutyrate dehydrogenase
Setaria italica, MapMan bin assignment (PLAZA 5.0)

Identifier: 4.2.7.6.1
Parent bin: Amino acid metabolism > degradation > branched-chain amino acid > valine

Genes assigned to this bin (1):
- Seita.4G262700
